EMBL GEMs Xenorhabdus bovienii SS 2004: Tyrosine, Tryptophan, and Phenylalanine Metabolism
Organism: Xenorhabdus bovienii SS 2004
20 reactions and 24 genes.
The model file names no subsystems; reactions are grouped by the subsystem or pathway that their identifiers have in BiGG, VMH, KEGG or MetaCyc, so a group may be only a fragment of its pathway.

- D-Erythrose 4-phosphate + H2O + Phosphoenolpyruvate => 2-Dehydro-3-deoxy-D-arabino-heptonate 7-phosphate + Phosphate in the cytosol. 3-deoxy-D-arabino-heptulosonate 7-phosphate synthetase (EC 2.5.1.54), encoded by WP_012987598.1 or WP_012988940.1 or WP_038199188.1.
- 2-Dehydro-3-deoxy-D-arabino-heptonate 7-phosphate => 3-Dehydroquinate + Phosphate in the cytosol. 3-dehydroquinate synthase (EC 4.2.3.4), encoded by WP_012986681.1.
- 3-Dehydroquinate => 3-Dehydroshikimate + H2O in the cytosol. 3-dehydroquinate dehydratase, irreversible (EC 4.2.1.10), encoded by WP_012990103.1.
- 3-Dehydroshikimate + H+ + NADPH <=> NADP+ + Shikimate in the cytosol. Shikimate dehydrogenase (EC 1.1.1.282), encoded by WP_012990466.1.
- ATP + Shikimate => ADP + H+ + Shikimate 5-phosphate in the cytosol. Shikimate kinase (EC 2.7.1.71), encoded by WP_012989653.1.
- Phosphoenolpyruvate + Shikimate 5-phosphate <=> 5-O-(1-Carboxyvinyl)-3-phosphoshikimate + Phosphate in the cytosol. 3-phosphoshikimate 1-carboxyvinyltransferase (EC 2.5.1.19), encoded by WP_012987390.1 or WP_038199794.1.
- 5-O-(1-Carboxyvinyl)-3-phosphoshikimate => Chorismate + Phosphate in the cytosol. Chorismate synthase (EC 4.2.3.5), encoded by WP_012989372.1.
- Chorismate + L-Glutamine => Anthranilate + L-Glutamate + H+ + Pyruvate in the cytosol. Anthranilate synthase (EC 4.1.3.27), encoded by (WP_012987016.1 and WP_012987017.1) or (WP_012988719.1 and WP_012988721.1).
- Anthranilate + 5-Phospho-alpha-D-ribose 1-diphosphate => Diphosphate + N-(5-Phospho-D-ribosyl)anthranilate in the cytosol. Anthranilate phosphoribosyltransferase (EC 2.4.2.18), encoded by WP_012988719.1.
- N-(5-Phospho-D-ribosyl)anthranilate => 1-(2-Carboxyphenylamino)-1-deoxy-D-ribulose 5-phosphate in the cytosol. Phosphoribosylanthranilate isomerase (irreversible) (EC 5.3.1.24), encoded by WP_012988718.1.
- 1-(2-Carboxyphenylamino)-1-deoxy-D-ribulose 5-phosphate + H+ => C'-(3-Indolyl)-glycerol 3-phosphate + CO2 + H2O in the cytosol. Indole-3-glycerol-phosphate synthase (EC 4.1.1.48), encoded by WP_012988718.1.
- C'-(3-Indolyl)-glycerol 3-phosphate + L-Serine => Glyceraldehyde 3-phosphate + H2O + L-Tryptophan in the cytosol. Tryptophan synthase (indoleglycerol phosphate) (EC 4.2.1.20), encoded by WP_012988716.1 and WP_012988717.1.
- C'-(3-Indolyl)-glycerol 3-phosphate => Glyceraldehyde 3-phosphate + Indole in the cytosol. Tryptophan synthase (indoleglycerol phosphate) (EC 4.2.1.20), encoded by WP_012988716.1 and WP_012988717.1.
- Indole + L-Serine => H2O + L-Tryptophan in the cytosol. Tryptophan synthase (indole) (EC 4.2.1.20), encoded by WP_012988716.1 and WP_012988717.1.
- 2-Oxoglutarate + L-Phenylalanine <=> L-Glutamate + Phenylpyruvate in the cytosol. Phenylalanine transaminase (EC 2.6.1.9), encoded by WP_012987370.1 or WP_012988577.1 or WP_012990210.1 or WP_012990457.1.
- 2-Oxoglutarate + L-Tyrosine <=> 3-(4-Hydroxyphenyl)pyruvate + L-Glutamate in the cytosol. Tyrosine transaminase (EC 2.6.1.1, 2.6.1.5, 2.6.1.57), encoded by WP_012987370.1 or WP_012988577.1 or WP_012990210.1.
- Chorismate => Prephenate in the cytosol. Chorismate mutase (EC 5.4.99.5), encoded by WP_012989632.1 or WP_012989633.1.
- NAD+ + Prephenate => 3-(4-Hydroxyphenyl)pyruvate + CO2 + NADH in the cytosol. Prephenate dehydrogenase (EC 1.3.1.12), encoded by WP_012989633.1.
- H+ + Prephenate => CO2 + H2O + Phenylpyruvate in the cytosol. Prephenate dehydratase (EC 4.2.1.91), encoded by WP_012989632.1.
- H2O + Phosphotyrosine => Phosphate + L-Tyrosine in the periplasm. Phospho-L-tyrosine phosphatase (periplasmic), encoded by WP_012987374.1.